Gut microbiome atlas model msp_1239: Glyoxylate and dicarboxylate metabolism
Organism: unclassified Christensenellaceae-Catabacteriaceae (metagenomic species pangenome msp_1239)
5 reactions.
The model file names no subsystems; reactions are grouped by the subsystem or pathway that their identifiers have in BiGG, VMH, KEGG or MetaCyc, so a group may be only a fragment of its pathway.

1. glycolaldehyde:NAD+ oxidoreductase, EC 1.2.1.21
   H2O + NAD + Glycolaldehyde → NADH + 2 H+ + Glycolate  (cytosol)

2. (S)-2-Hydroxy-acid:oxygen 2-oxidoreductase, EC 1.1.3.15
   O2 + Glycolate → H2O2 + Glyoxalate  (cytosol)

3. Glycolate:NAD+ oxidoreductase, EC 1.1.1.26, 1.1.1.29
   NADH + Glyoxalate + H+ → NAD + Glycolate  (cytosol)

4. 2-Phosphoglycolate phosphohydrolase, EC 3.1.3.18
   H2O + 2-Phosphoglycolate → Phosphate + H+ + Glycolate  (cytosol)

5. L-Glutamate:ferredoxin oxidoreductase (transaminating), EC 1.4.7.1
   2-Oxoglutarate + L-Glutamine + 2 H+ + 2 Reducedferredoxin → 2 L-Glutamate + 2 Oxidizedferredoxin  (cytosol)